# Carbon fixation pathways in prokaryotes - Mycoplasmopsis caviae
KEGG pathway mcav00720
Organism: Mycoplasmopsis caviae (Prokaryotes > Bacteria > Mycoplasmatota > Mycoplasmopsis)
The steps and any description are KEGG's general ones. This genome's genes are matched to them by orthology.
Only part of this genome's gene assignments is listed here.
Class: Metabolism > Energy metabolism

Carbon fixation is an important pathway for autotrophs living in various environments. Plants and cyanobacteria fix CO2 as organic compounds using solar energy mainly by the reductive pentose phosphate cycle (also called Calvin cycle, Calvin-Benson cycle, or Calvin-Benson-Bassham cycle). There are, at least, five additional carbon fixation pathways known to exist in autotrophic bacteria and archaea, which differ in reducing compounds, energy source, and oxygen sensitivity of enzymes. (i) The reductive citric acid cycle (Arnon-Buchanan cycle) is found in microaerophiles and anaerobes, such as green sulfur bacteria. In one complete turn of this cycle, four molecules of CO2 are fixed by the enzymes that are sensitive to oxygen, resulting in the production of one molecule of oxaloacetate, which is itself an intermediate of the cycle. (ii) The reductive acetyl-CoA pathway (Wood-Ljungdahl pathway) is found in strictly anaerobic bacteria and archaea (Proteobacteria, Planctomycetes, Spirochaetes, and Euryarchaeota), some of which are methane-forming. A bifunctional enzyme, carbon monoxide dehydrogenase/acetyl-CoA synthase, catalyzes the reactions from CO2 to CO and from CO2 to a methyl group, and then to generate acetyl-CoA. (iii) The 3-hydroxypropionate bicycle is found in some green non-sulphur bacteria of the family Chloroflexaceae. In one complete turn of this bicycle, three molecules of bicarbonate are converted into one molecule of pyruvate. In addition, this bicycle provides the secondary benefit of useful intermediates for biosynthesis: acetyl-CoA, glyoxylate, and succinyl-CoA. (iv) The hydroxypropionate-hydroxybutyrate cycle is found in aerobic Crenarchaeota, Acidianus, Metallosphaera, and Sulfolobales. Some of the intermediates and the carboxylation reactions are the same as in the 3-hydroxypropionate bicycle. One complete turn of this cycle generates two molecules of acetyl-CoA, one of which is reutilized in the the cycle and the other is removed for cell material biosynthesis. (v) The dicarboxylate-hydroxybutyrate cycle was named after its intermediates: succinate (a kind of dicarboxylate) and hydroxybutyrate. This cycle has been found only in Ignicoccus hospitals, a strictly anaerobic hyperthermophilic archaea. Recent genome study suggests that this cycle may exist in Desulfurococcales (to which Ignicoccus belongs) and Thermoproteales (a taxon close to the origin of archaea). The first half of the cycle, from acetyl-CoA to succinate-CoA, corresponds to the reductive citric acid cycle and the latter half of the cycle, from succinate-CoA to two molecules of acetyl-CoA, corresponds to the hydroxypropionate-hydroxybutyrate cycle.

Phosphate acetyltransferase-acetate kinase pathway, acetyl-CoA => acetate (module M00579, complete in this genome)
1. Acetyl-CoA <=> Acetyl phosphate. Acetyl-CoA + Orthophosphate <=> CoA + Acetyl phosphate (R00230, EC 2.3.1.8). Catalysed by phosphate acetyltransferase: NPA07_04565.
2. Acetyl phosphate <=> Acetate. ATP + Acetate <=> ADP + Acetyl phosphate (R00315, EC 2.7.2.1). Catalysed by acetate kinase: NPA07_04570.

Modules complete in this genome
- Phosphate acetyltransferase-acetate kinase pathway, acetyl-CoA => acetate (M00579)
